Prostaglandin biosynthesis in Psilopogon haemacephalus

Class: Lipid metabolism. Proteins placed by automatic annotation (unreviewed entries).

Member: prostaglandin-E synthase (EC 5.3.99.3). Genes: Ptges2 (PSIHAE_R06109, A0A7K9C941)
  prostaglandin H2 = prostaglandin E2 [RHEA:12893]
  prostaglandin H2 = (12S)-hydroxy-(5Z,8E,10E)-heptadecatrienoate + malonaldehyde [RHEA:48644]
Member. Genes: Ptgs1 (PSIHAE_R11906, A0A7K9CAK2)
  (9Z,12Z)-octadecadienoate + AH2 + O2 = (9R)-hydroxy-(10E,12Z)-octadecadienoate + A + H2O [RHEA:75447]
  (9Z,12Z)-octadecadienoate + AH2 + O2 = (13S)-hydroxy-(9Z,11E)-octadecadienoate + A + H2O [RHEA:75451]
  (9Z,12Z)-octadecadienoate + AH2 + O2 = (13R)-hydroxy-(9Z,11E)-octadecadienoate + A + H2O [RHEA:75455]
  (9Z,12Z)-octadecadienoate + AH2 + O2 = (9S)-hydroxy-(10E,12Z)-octadecadienoate + A + H2O [RHEA:75459]
Member. Genes: Ptgs2 (PSIHAE_R08167, A0A7K9BS17)
  (9Z,12Z)-octadecadienoate + AH2 + O2 = (9S)-hydroxy-(10E,12Z)-octadecadienoate + A + H2O [RHEA:75459]
  (9Z,12Z)-octadecadienoate + AH2 + O2 = (13S)-hydroxy-(9Z,11E)-octadecadienoate + A + H2O [RHEA:75451]
  (9Z,12Z)-octadecadienoate + AH2 + O2 = (13R)-hydroxy-(9Z,11E)-octadecadienoate + A + H2O [RHEA:75455]
  (9Z,12Z)-octadecadienoate + AH2 + O2 = (9R)-hydroxy-(10E,12Z)-octadecadienoate + A + H2O [RHEA:75447]
